Glyoxylate and dicarboxylate metabolism - Qipengyuania algicola
KEGG pathway qid00630
Organism: Qipengyuania algicola (Prokaryotes > Bacteria > Alphaproteobacteria > Qipengyuania)
The steps and any description are KEGG's general ones. This genome's genes are matched to them by orthology.
Only part of this genome's gene assignments is listed here.
Class: Metabolism > Carbohydrate metabolism

## Reactions
(R)-Methylmalonyl-CoA <=> Succinyl-CoA (R00833, EC 5.4.99.2). Catalysed by methylmalonyl-CoA mutase: scpA (ACFCW2_13710).
Glycine => Ammonia. Glycine + Tetrahydrofolate + NAD+ <=> 5,10-Methylenetetrahydrofolate + Ammonia + CO2 + NADH + H+ (R01221, EC 1.4.1.27). Catalysed by dihydrolipoyl dehydrogenase: lpdA (ACFCW2_10640), lpdA (ACFCW2_12340); glycine cleavage system T protein (aminomethyltransferase): gcvT (ACFCW2_08315).
L-Glutamate => L-Glutamine. ATP + L-Glutamate + Ammonia <=> ADP + Orthophosphate + L-Glutamine (R00253, EC 6.3.1.2). Catalysed by glutamine synthetase: glnA (ACFCW2_02000).
Acetate => Acetyl-CoA. ATP + Acetate + CoA <=> AMP + Diphosphate + Acetyl-CoA (R00235, EC 6.2.1.1). Catalysed by acetyl-CoA synthetase: acs (ACFCW2_09075).
N-Formylderivatives => Formate. 10-Formyltetrahydrofolate + H2O <=> Formate + Tetrahydrofolate (R00944, EC 3.5.1.10). Catalysed by formyltetrahydrofolate deformylase: purU (ACFCW2_06765).
